Pathway: Pinene, camphor and geraniol degradation - Marinomonas pontica
KEGG pathway mpon00907
Organism: Marinomonas pontica (Prokaryotes > Bacteria > other Gammaproteobacteria > Marinomonas)
The steps and any description are KEGG's general ones. This genome's genes are matched to them by orthology.
Only part of this genome's gene assignments is listed here.
Class: Metabolism > Metabolism of terpenoids and polyketides

[Reactions]
- 7-Methyl-3-oxo-6-octenoyl-CoA => 5-Methylhex-4-enoyl-CoA. 7-Methyl-3-oxo-6-octenoyl-CoA + CoA <=> 5-Methylhex-4-enoyl-CoA + Acetyl-CoA (R08091, EC 2.3.1.16). Catalysed by acetyl-CoA acyltransferase: fadA (MACH16_11250), MACH16_21740.
- (2E)-5-Methylhexa-2,4-dienoyl-CoA => 3-Hydroxy-5-methylhex-4-enoyl-CoA. (2E)-5-Methylhexa-2,4-dienoyl-CoA + H2O <=> 3-Hydroxy-5-methylhex-4-enoyl-CoA (R08093, EC 4.2.1.17). Catalysed by 3-hydroxyacyl-CoA dehydrogenase / enoyl-CoA hydratase / 3-hydroxybutyryl-CoA epimerase / enoyl-CoA isomerase: fadB (MACH16_11240).
- 3-Hydroxy-5-methylhex-4-enoyl-CoA => 5-Methyl-3-oxo-4-hexenoyl-CoA. 3-Hydroxy-5-methylhex-4-enoyl-CoA + NAD+ <=> 5-Methyl-3-oxo-4-hexenoyl-CoA + NADH + H+ (R08094, EC 1.1.1.35). Catalysed by 3-hydroxyacyl-CoA dehydrogenase / enoyl-CoA hydratase / 3-hydroxybutyryl-CoA epimerase / enoyl-CoA isomerase: fadB.
- 5-Methyl-3-oxo-4-hexenoyl-CoA => 3-Methylcrotonyl-CoA. 5-Methyl-3-oxo-4-hexenoyl-CoA + CoA <=> 3-Methylcrotonyl-CoA + Acetyl-CoA (R08095, EC 2.3.1.16). Catalysed by acetyl-CoA acyltransferase: fadA, MACH16_21740.
- cis-2-Methyl-5-isopropylhexa-2,5-dienoyl-CoA => 3-Hydroxy-2,6-dimethyl-5-methylene-heptanoyl-CoA. cis-2-Methyl-5-isopropylhexa-2,5-dienoyl-CoA + H2O <=> 3-Hydroxy-2,6-dimethyl-5-methylene-heptanoyl-CoA (R06411, EC 4.2.1.17). Catalysed by 3-hydroxyacyl-CoA dehydrogenase / enoyl-CoA hydratase / 3-hydroxybutyryl-CoA epimerase / enoyl-CoA isomerase: fadB.
- trans-2-Methyl-5-isopropylhexa-2,5-dienoyl-CoA => 3-Hydroxy-2,6-dimethyl-5-methylene-heptanoyl-CoA. trans-2-Methyl-5-isopropylhexa-2,5-dienoyl-CoA + H2O <=> 3-Hydroxy-2,6-dimethyl-5-methylene-heptanoyl-CoA (R06412, EC 4.2.1.17). Catalysed by 3-hydroxyacyl-CoA dehydrogenase / enoyl-CoA hydratase / 3-hydroxybutyryl-CoA epimerase / enoyl-CoA isomerase: fadB.
